Phosphatidylethanolamine biosynthesis in Kibdelosporangium aridum

Class: Phospholipid metabolism. Proteins placed by automatic annotation (unreviewed entries).

Sub-pathway: phosphatidylethanolamine from CDP-diacylglycerol
Step 2 of 2: phosphatidylserine decarboxylase (EC 4.1.1.65). Genes: psd (SAMN05661093_03878, A0A1W2DU28)
  a 1,2-diacyl-sn-glycero-3-phospho-L-serine + H(+) = a 1,2-diacyl-sn-glycero-3-phosphoethanolamine + CO2 [RHEA:20828]
